Organism: Wallemia mellicola CBS 633.66. Proteins placed by automatic annotation (unreviewed entries).

Member: sulfate adenylyltransferase (EC 2.7.7.4); adenylyl-sulfate kinase (EC 2.7.1.25). Genes: MET3 (WALSEDRAFT_59459, I4YGQ7)
  sulfate + ATP + H(+) = adenosine 5'-phosphosulfate + diphosphate [RHEA:18133]
  adenosine 5'-phosphosulfate + ATP = 3'-phosphoadenylyl sulfate + ADP + H(+) [RHEA:24152]

Pathway: sulfate assimilation (sulfur metabolism) in Wallemia mellicola CBS 633.66.
